MapMan bin: External stimuli response > temperature > cold response > cold-responsive mRNA chaperone (CSD)
Species: Zea mays
Database: MapMan bin assignment (PLAZA 5.0)
Identifier: 26.4.3.2
Parent bin: External stimuli response > temperature > cold response

Genes assigned to this bin (2):
- LOC100857032 (Cold shock protein 2)
- Zm00001eb272030
